A KEGG organism pathway
Organism: Artibeus jamaicensis (Jamaican fruit-eating bat) (Eukaryotes > Animals > Mammals > Chiroptera)
Projected from a reference pathway through KEGG orthologs, so not all of it need apply to this organism.

[Interactions and regulation (reference wiring, genes placed by orthology)]
* CD58 activates CD2.
* CLDN12 group (CLDN12, CLDN11, CLDN14, CLDN15, CLDN18, CLDN2, CLDN23, CLDN22, CLDN7, CLDN1, CLDN16, CLDN10, CLDN20, CLDN19, CLDN25, CLDN8, CLDN17, CLDN5, CLDN6, CLDN9, CLDN4, CLDN3, CLDN34, 119036914 [CLDN], 119054898 [CLDN]) binds CLDN12 group.
* 119044360 [OCLN] binds 119044360 [OCLN].
* F11R binds F11R and the complex of ITGB2 + ITGAL.
* The complex of ITGB2 + ITGAL activates ICAM1.
* ICAM3 binds the complex of ITGB2 + ITGAL.
* NECTIN3 binds NECTIN1.
* CD80 activates CD28, CTLA4 and CD274.
* CD86 activates CD28 and CTLA4.
* ICOSLG activates ICOS, CD28 and CTLA4.
* VSIR activates IGSF11.
* CD274 activates CD80.
* 119035307 [MHC1] group (119035307 [MHC1], 119035444 [MHC1], 119035883 [MHC1], 119037417 [MHC1], 119037803 [MHC1], 119037804 [MHC1], 119037805 [MHC1], 119037806 [MHC1], 119037808 [MHC1], 119037809 [MHC1], 119037811 [MHC1], 119037812 [MHC1], 119037813 [MHC1], 119037822 [MHC1], 119037824 [MHC1], 119042380 [MHC1], 119058998 [MHC1], 119052950 [MHC1], 119052964 [MHC1], 119052978 [MHC1], 119053723 [MHC1], 119055211 [MHC1], 119048072 [MHC1], 119063032 [MHC1], 119063033 [MHC1], 119055989 [MHC1], 119056406 [MHC1], 119056410 [MHC1], 119056413 [MHC1], 119065069 [MHC1], 119065880 [MHC1], 119065881 [MHC1], 119065882 [MHC1], 119065883 [MHC1]) activates CD8A/CD8B and 119048495 [TRBV]/119048496 [TRBV].
* ICAM3/ICAM1/ICAM2 activates the complex of ITGB2 + ITGAL.
* F11R binds JAM2 and JAM3.
* JAM3 binds JAM2 and JAM3.
* JAM2 binds JAM2 and JAM3.
* ESAM binds ESAM.
* CDH5 binds CDH5.
* ICAM2 binds the complex of ITGB2 + ITGAL and the complex of ITGB2 + ITGAM.
* The complex of ITGB2 + ITGAM activates ICAM1.
* JAM3 binds the complex of ITGB2 + ITGAM.
* CDH2 activates CDH2.
* L1CAM binds NCAM2/NCAM1 and L1CAM.
* NCAM2/NCAM1 binds NCAM2/NCAM1.
* CADM1 binds CADM1.
* NEGR1 binds NEGR1.
* NFASC binds the complex of CNTNAP1 + CNTN1.
* CNTN2 binds the complex of CNTNAP5/CNTNAP2 + CNTN2.
* NECTIN1 activates NECTIN1.
* CDH1 activates CDH1.
* 119038537 [MHC2] group (119038537 [MHC2], 119040562 [MHC2], 119040793 [MHC2], 119040794 [MHC2], 119052984 [MHC2], 119052987 [MHC2], 119060698 [MHC2], 119061214 [MHC2], 119062087 [MHC2], 119055692 [MHC2], 119055693 [MHC2], 119055694 [MHC2], 119048626 [MHC2], 119056744 [MHC2], 119056745 [MHC2], 119049925 [MHC2], 119057940 [MHC2]) activates CD4 and 119048495 [TRBV]/119048496 [TRBV].
* CD274 activates PDCD1.
* CD40 binds CD40LG.
* PVR activates CD226 and TIGIT.
* NECTIN2 activates CD226 and TIGIT.
* NECTIN3 activates TIGIT.
* PECAM1 binds PECAM1.
* CD99/CD99L2 binds CD99/CD99L2.
* The complex of ITGA9 + ITGB1 activates VCAM1.
* VCAM1 binds the complex of ITGB7 + ITGA4.
* JAM2 binds the complex of ITGB1 + ITGA4.
* The complex of ITGB1 + ITGA4 activates VCAM1.
* LRRC4C activates NTNG1.
* LRRC4 activates NTNG2.
* LRRC4B activates PTPRF.
* MPZ binds MPZ.
* MAG binds MAG.
* CDH1 binds CDH1.
* CDH2 binds CDH2.
* PDCD1LG2 activates PDCD1.
* ALCAM binds CD6.
* CD40LG activates CD40.
* CD28 activates CD80.
* CD58 binds CD2.
* JAM3 binds the complex of ITGB2 + ITGAM.
* SELP binds SELPLG/119046040 [SELPLG].
* SELPLG/119046040 [SELPLG] activates SELP and SELE.
* SELE binds GLG1.
* CD34 binds SELL.
* SELL binds MADCAM1.
* MADCAM1 binds the complex of ITGB7 + ITGA4.
* NRXN1 group (NRXN1, NRXN3, NRXN2, 119059088 [NRXN], 119049303 [NRXN]) activates NLGN3 group (NLGN3, NLGN2, NLGN1, NLGN4X).
* PTPRS binds SLITRK1 group (SLITRK1, SLITRK2, SLITRK4, SLITRK5, SLITRK6, 119061709 [SLITRK5]).
* PTPRD binds SLITRK3.
* NECTIN2 binds NECTIN3.
* The complex of ITGB2 + ITGAL activates CD226 and ICAM3/ICAM1/ICAM2.
* ICAM3/ICAM1/ICAM2 activates the complex of ITGB2 + ITGAL.
* ICAM3/ICAM1/ICAM2 binds the complex of ITGB2 + ITGAL.
* ICAM2 binds the complex of ITGB2 + ITGAL.
* PECAM1 activates PECAM1.
* NCAM2/NCAM1 activates NCAM2/NCAM1.
* CADM3 binds CADM3.
* PTPRM binds PTPRM.
* NFASC binds the complex of CNTNAP1 + CNTN1.
* CDH3 binds CDH3.
* PTPRC binds CD22.
* SPN binds SIGLEC1.
* ICAM3/ICAM1/ICAM2 binds the complex of ITGB2 + ITGAL.
* L1CAM activates L1CAM.
* CNTN2 binds CNTN2 and L1CAM.
* CNTN2 binds the complex of CNTNAP5/CNTNAP2 + CNTN2.
* CDH4 activates CDH4.
* CDH15 binds CDH15.

[Genes]
* CD58 (119041717): lymphocyte function-associated antigen 3 isoform X1 [K06492]
* CD2 (119041724): LOW QUALITY PROTEIN: T-cell surface antigen CD2 [K06449]
* VSIR (119038096): V-type immunoglobulin domain-containing suppressor of T-cell activation [K23268]
* IGSF11 (119059210): immunoglobulin superfamily member 11 isoform X1 [K06791]
* CD80 (119059148): T-lymphocyte activation antigen CD80 [K05412]
* CD274 (119048043): programmed cell death 1 ligand 1 [K06745]
* CD28 (119064348): T-cell-specific surface glycoprotein CD28 isoform X1 [K06470]
* CD86 (119046982): T-lymphocyte activation antigen CD86 isoform X1 [K05413]
* CTLA4 (119064388): cytotoxic T-lymphocyte protein 4 isoform X1 [K06538]
* ICOSLG (119058771): ICOS ligand isoform X1 [K06710]
* ICOS (119064376): inducible T-cell costimulator [K06713]
* 119038537: MHC class II antigen [K06752]
* 119040562: SLA class II histocompatibility antigen, DQ haplotype D alpha chain-like [K06752]
* 119040793: SLA class II histocompatibility antigen, DQ haplotype D alpha chain-like [K06752]
* 119040794: MHC class II antigen [K06752]
* 119052984: MHC class II antigen [K06752]
* 119052987: MHC class II antigen [K06752]
* 119060698: LOW QUALITY PROTEIN: HLA class II histocompatibility antigen, DP alpha 1 chain-like [K06752]
* 119061214: H-2 class II histocompatibility antigen, A-D beta chain-like [K06752]
* 119062087: MHC class II antigen [K06752]
* 119055692: DLA class II histocompatibility antigen, DR-1 beta chain-like [K06752]
* 119055693: MHC class II antigen [K06752]
* 119055694: HLA class II histocompatibility antigen, DR alpha chain-like [K06752]
* 119048626: MHC class II antigen [K06752]
* 119056744: MHC class II antigen [K06752]
* 119056745: MHC class II antigen [K06752]
* 119049925: HLA class II histocompatibility antigen, DR alpha chain-like [K06752]
* 119057940: SLA class II histocompatibility antigen, DQ haplotype D alpha chain-like [K06752]
* 119048495: T-cell receptor beta chain V region [K10785]
* 119048496: T-cell receptor beta chain V region [K10785]
* CD4 (119060419): T-cell surface glycoprotein CD4 [K06454]
* 119035307: patr class I histocompatibility antigen, A-2 alpha chain-like isoform X1 [K06751]
* 119035444: patr class I histocompatibility antigen, B-1 alpha chain-like [K06751]
* 119035883: BOLA class I histocompatibility antigen, alpha chain BL3-7-like [K06751]
* 119037417: saoe class I histocompatibility antigen, A alpha chain-like [K06751]
* 119037803: HLA class I histocompatibility antigen, C alpha chain-like [K06751]
* 119037804: patr class I histocompatibility antigen, alpha chain E-like [K06751]
* 119037805: patr class I histocompatibility antigen, A-2 alpha chain-like [K06751]
* 119037806: saoe class I histocompatibility antigen, A alpha chain-like [K06751]
* 119037808: patr class I histocompatibility antigen, alpha chain E-like [K06751]
* 119037809: patr class I histocompatibility antigen, A-126 alpha chain-like [K06751]
* 119037811: class I histocompatibility antigen, Gogo-C*0202 alpha chain-like [K06751]
* 119037812: HLA class I histocompatibility antigen, alpha chain F-like [K06751]
* 119037813: saoe class I histocompatibility antigen, A alpha chain-like [K06751]
* 119037822: patr class I histocompatibility antigen, A-108 alpha chain-like [K06751]
* 119037824: HLA class I histocompatibility antigen, B alpha chain-like [K06751]
* 119042380: BOLA class I histocompatibility antigen, alpha chain BL3-7-like [K06751]
* 119058998: BOLA class I histocompatibility antigen, alpha chain BL3-7-like [K06751]
* 119052950: HLA class I histocompatibility antigen, B alpha chain-like isoform X1 [K06751]
* 119052964: HLA class I histocompatibility antigen, alpha chain G-like isoform X1 [K06751]
* 119052978: HLA class I histocompatibility antigen, alpha chain F-like [K06751]
* 119053723: patr class I histocompatibility antigen, A-126 alpha chain-like isoform X1 [K06751]
* 119055211: class I histocompatibility antigen, Gogo-C*0202 alpha chain-like isoform X1 [K06751]
* 119048072: HLA class I histocompatibility antigen, alpha chain G-like isoform X1 [K06751]
* 119063032: patr class I histocompatibility antigen, A-126 alpha chain-like [K06751]
* 119063033: HLA class I histocompatibility antigen, alpha chain G-like [K06751]
* 119055989: LOW QUALITY PROTEIN: BOLA class I histocompatibility antigen, alpha chain BL3-7-like [K06751]
* 119056406: patr class I histocompatibility antigen, A-126 alpha chain-like [K06751]
* 119056410: patr class I histocompatibility antigen, A-126 alpha chain-like [K06751]
* 119056413: LOW QUALITY PROTEIN: BOLA class I histocompatibility antigen, alpha chain BL3-7-like [K06751]
* 119065069: H-2 class I histocompatibility antigen, alpha chain-like [K06751]
* 119065880: patr class I histocompatibility antigen, A-2 alpha chain-like [K06751]
* 119065881: patr class I histocompatibility antigen, A-2 alpha chain-like [K06751]
* 119065882: patr class I histocompatibility antigen, A-2 alpha chain-like [K06751]
* 119065883: HLA class I histocompatibility antigen, alpha chain G-like [K06751]
* CD8A (119034509): T-cell surface glycoprotein CD8 alpha chain [K06458]
* CD8B (119034510): T-cell surface glycoprotein CD8 beta chain [K06459]
* PDCD1LG2 (119048044): programmed cell death 1 ligand 2 isoform X1 [K06708]
* CD276 (119041303): CD276 antigen [K06746]
* VTCN1 (119041723): V-set domain-containing T-cell activation inhibitor 1 [K06747]
* PDCD1 (119060937): programmed cell death protein 1 isoform X1 [K06744]
* CD40 (119063314): tumor necrosis factor receptor superfamily member 5 isoform X1 [K03160]
* CD40LG (119058100): CD40 ligand [K03161]
* ALCAM (119058049): CD166 antigen isoform X1 [K06547]
* CD6 (119043702): T-cell differentiation antigen CD6 [K06456]
* PVR (119034841): poliovirus receptor [K06539]
* CD226 (119049511): CD226 antigen isoform X1 [K06567]
* NECTIN2 (119034836): nectin-2 isoform X1 [K06531]
* TIGIT (119043039): T-cell immunoreceptor with Ig and ITIM domains isoform X1 [K16350]
* ITGAL (119041144): integrin alpha-L isoform X1 [K05718]
* ITGB2 (119058752): integrin beta-2 [K06464]
* ICAM1 (119037076): intercellular adhesion molecule 1 [K06490]
* ICAM2 (119036292): intercellular adhesion molecule 2 isoform X1 [K06523]
* ICAM3 (119037073): intercellular adhesion molecule 3 isoform X1 [K06486]
* CD22 (119037352): B-cell receptor CD22 isoform X1 [K06467]
* PTPRC (119053401): receptor-type tyrosine-protein phosphatase C [K06478; EC 3.1.3.48]
* SIGLEC1 (119051167): sialoadhesin [K06548]
* SPN (119058843): leukosialin [K06477]
* NECTIN3 (119052772): nectin-3 isoform X1 [K06592]
* CLDN12 (119054545): claudin-12 [K06087]
* CLDN11 (119043453): claudin-11 [K06087]
* CLDN14 (119035704): claudin-14 [K06087]
* CLDN15 (119044714): claudin-15 isoform X1 [K06087]
* CLDN18 (119044873): claudin-18 isoform X1 [K06087]
* CLDN2 (119043593): claudin-2 [K06087]
* CLDN23 (119036800): claudin-23 [K06087]
* CLDN22 (119036844): claudin-22-like [K06087]
* 119036914: putative claudin-24 [K06087]
* CLDN7 (119037144): claudin-7 [K06087]
* CLDN1 (119039096): claudin-1 [K06087]
* CLDN16 (119039123): claudin-16 isoform X1 [K06087]
* CLDN10 (119039687): claudin-10 isoform X1 [K06087]
* CLDN20 (119034934): claudin-20 [K06087]
* CLDN19 (119052477): claudin-19 [K06087]
* CLDN25 (119053677): LOW QUALITY PROTEIN: putative claudin-25 [K06087]
* CLDN8 (119061077): claudin-8 [K06087]
* CLDN17 (119061088): claudin-17 [K06087]
* CLDN5 (119046451): claudin-5 [K06087]
* 119054898: claudin-23-like [K06087]
* CLDN6 (119056253): claudin-6 [K06087]
* CLDN9 (119056280): claudin-9 [K06087]
* CLDN4 (119056363): claudin-4 [K06087]
* CLDN3 (119056372): claudin-3 [K06087]
* CLDN34 (119058383): claudin-34 [K06087]
* 119044360: occludin-like [K06088]
* F11R (119052801): junctional adhesion molecule A [K06089]
* JAM2 (119056737): junctional adhesion molecule B isoform X1 [K06735]
* JAM3 (119044057): junctional adhesion molecule C [K06785]
* ESAM (119041074): endothelial cell-selective adhesion molecule isoform X1 [K06787]
* CDH5 (119061896): cadherin-5 isoform X1 [K06533]
* PECAM1 (119036279): platelet endothelial cell adhesion molecule isoform X1 [K06471]
* CD99 (119045651): CD99 antigen [K06520]
* CD99L2 (119055208): CD99 antigen-like protein 2 [K06520]
* ITGAM (119038027): integrin alpha-M isoform X1 [K06461]
* 119046040: P-selectin glycoprotein ligand 1 [K06544]
* SELPLG (119057472): P-selectin glycoprotein ligand 1 [K06544]
* SELP (119065450): P-selectin [K06496]
* ITGA4 (119037762): integrin alpha-4 isoform X1 [K06483]
* ITGB1 (119043116): integrin beta-1 isoform X2 [K05719]
* ITGA9 (119051441): integrin alpha-9 isoform X1 [K06585]
* VCAM1 (119054911): vascular cell adhesion protein 1 isoform X1 [K06527]
* ITGB7 (119043505): integrin beta-7 [K06590]
* MADCAM1 (119044618): mucosal addressin cell adhesion molecule 1 [K06779]
* SELL (119065415): L-selectin isoform X1 [K06495]
* CD34 (119058029): hematopoietic progenitor cell antigen CD34 isoform X1 [K06474]
* GLG1 (119048936): LOW QUALITY PROTEIN: Golgi apparatus protein 1 [K06816]
* SELE (119065459): E-selectin [K06494]
* NECTIN1 (119050788): nectin-1 [K06081]
* CDH2 (119036169): cadherin-2 [K06736]
* NCAM2 (119061340): neural cell adhesion molecule 2 isoform X1 [K06491]
* NCAM1 (119062241): neural cell adhesion molecule 1 isoform X1 [K06491]
* L1CAM (119053466): neural cell adhesion molecule L1 isoform X1 [K06550]
* CADM1 (119050847): cell adhesion molecule 1 isoform X1 [K06781]
* NEGR1 (119045306): neuronal growth regulator 1 [K06775]
* NTNG1 (119054582): netrin-G1 isoform X1 [K07522]
* LRRC4C (119064487): leucine-rich repeat-containing protein 4C [K07523]
* NTNG2 (119059023): netrin-G2 isoform X1 [K16359]
* LRRC4 (119065631): leucine-rich repeat-containing protein 4 [K16351]
* PTPRF (119052184): receptor-type tyrosine-protein phosphatase F isoform X1 [K05695; EC 3.1.3.48]
* LRRC4B (119052040): leucine-rich repeat-containing protein 4B [K16360]
* SDC1 (119053973): syndecan-1 [K06257]
* SDC2 (119038580): syndecan-2 [K16336]
* SDC3 (119052295): syndecan-3 [K16337]
* SDC4 (119063194): syndecan-4 [K16338]
* ITGAV (119042993): integrin alpha-V isoform X1 [K06487]
* ITGB8 (119062840): integrin beta-8 isoform X1 [K06591]
* ITGA8 (119046313): integrin alpha-8 [K06584]
* 119059088: neurexin-3 [K07377]
* NRXN1 (119060874): neurexin-1 isoform X1 [K07377]
* NRXN3 (119056385): neurexin-3-like [K07377]
* 119049303: neurexin-3-like [K07377]
* NRXN2 (119050242): neurexin-2-beta isoform X1 [K07377]
* NLGN3 (119035400): neuroligin-3 isoform X1 [K07378]
* NLGN2 (119037162): neuroligin-2 isoform X1 [K07378]
* NLGN1 (119055445): neuroligin-1 [K07378]
* NLGN4X (119058379): neuroligin-4, X-linked isoform X1 [K07378]
* PTPRS (119063726): receptor-type tyrosine-protein phosphatase S isoform X1 [K06778; EC 3.1.3.48]
* SLITRK1 (119049241): SLIT and NTRK-like protein 1 [K25832]
* SLITRK2 (119034712): SLIT and NTRK-like protein 2 [K25833]
* SLITRK4 (119046945): SLIT and NTRK-like protein 4 [K25835]
* 119061709: SLIT and NTRK-like protein 5 [K25836]
* SLITRK5 (119064619): SLIT and NTRK-like protein 5 [K25836]
* SLITRK6 (119039430): SLIT and NTRK-like protein 6 [K25837]
* PTPRD (119057848): receptor-type tyrosine-protein phosphatase delta isoform X1 [K06777; EC 3.1.3.48]
* SLITRK3 (119038788): SLIT and NTRK-like protein 3 [K25834]
* CADM3 (119064511): cell adhesion molecule 3 isoform X1 [K06780]
* CNTN1 (119051602): contactin-1 [K06759]
* PTPRM (119050937): receptor-type tyrosine-protein phosphatase mu isoform X1 [K05693; EC 3.1.3.48]
* CNTN2 (119056808): contactin-2 [K06760]
* NFASC (119056822): neurofascin isoform X1 [K06757]
* CNTNAP1 (119051977): contactin-associated protein 1 [K07379]
* CNTNAP5 (119062825): contactin-associated protein-like 5 [K07380]
* CNTNAP2 (119050995): contactin-associated protein-like 2 [K07380]
* MPZ (119052491): LOW QUALITY PROTEIN: myelin protein P0 [K06770]
* MAG (119037355): myelin-associated glycoprotein isoform X1 [K06771]
* CDH1 (119061846): cadherin-1 [K05689]
* VCAN (119047505): versican core protein isoform X1 [K06793]
* ITGA6 (119053637): integrin alpha-6 isoform X1 [K06485]
* CDH3 (119061945): cadherin-3 [K06796]
* CDH4 (119055377): cadherin-4 isoform X1 [K06797]
* CDH15 (119047028): cadherin-15 [K06809]
* NEO1 (119041313): neogenin isoform X1 [K06766]

The pathway described above: Cell adhesion molecules - Artibeus jamaicensis (Jamaican fruit-eating bat)
KEGG pathway ajm04514
Class: Environmental Information Processing > Signaling molecules and interaction

Cell adhesion molecules (CAMs) are (glyco)proteins expressed on the cell surface and play a critical role in a wide array of biologic processes that include hemostasis, the immune response, inflammation, embryogenesis, and development of neuronal tissue. There are four main groups: the integrin family, the immunoglobulin superfamily, selectins, and cadherins. Membrane proteins that mediate immune cell–cell interactions fall into different categories, namely those involved in antigen recognition, costimulation and cellular adhesion. Furthermore cell-cell adhesions are important for brain morphology and highly coordinated brain functions such as memory and learning. During early development of the nervous system, neurons elongate their axons towards their targets and establish and maintain synapses through formation of cell-cell adhesions. Cell-cell adhesions also underpin axon-axon contacts and link neurons with supporting schwann cells and oligodendrocytes.

[Related pathways]
* Adherens junction; Tight junction; Complement and coagulation cascades; T cell receptor signaling pathway; Leukocyte transendothelial migration
